DTTP biosynthesis in Methylophilales bacterium MBRS-H7

Class: Pyrimidine metabolism. Proteins placed by automatic annotation (unreviewed entries).

Member: thymidylate synthase (EC 2.1.1.45). Genes: thyA (VI33_00945, A0A0H4IXV3)
  dUMP + (6R)-5,10-methylene-5,6,7,8-tetrahydrofolate = 7,8-dihydrofolate + dTMP [RHEA:12104]
